MapMan bin: Solute transport > porins > voltage-gated anion channel (VDAC)
Species: Utricularia gibba
Database: MapMan bin assignment (PLAZA 5.0)
Identifier: 24.4.1
Parent bin: Solute transport > porins

Genes assigned to this bin (7):
unitig_747.g21168 unitig_37.g12689 unitig_746.g26580 unitig_46.g18430 unitig_899.g14587 unitig_52.g17613 unitig_699.g19921
